Valine, leucine and isoleucine biosynthesis - Malania oleifera
KEGG pathway mof00290
Organism: Malania oleifera (Eukaryotes > Plants > Eudicots > Ximeniaceae)
Projected from a reference pathway through KEGG orthologs, so not all of it need apply to this organism.
Class: Metabolism > Amino acid metabolism

Valine/isoleucine biosynthesis, pyruvate => valine / 2-oxobutanoate => isoleucine (module M00019, complete in this genome)
1. Pyruvate => (S)-2-Acetolactate. (S)-2-Acetolactate + CO2 <=> 2 Pyruvate (R00226, EC 2.2.1.6). Catalysed by acetolactate synthase I/II/III large subunit: 131160586, 131160588, 131160589; acetolactate synthase I/III small subunit: 131150375.
2. (S)-2-Acetolactate <=> 3-Hydroxy-3-methyl-2-oxobutanoic acid (R05071, EC 1.1.1.86). Catalysed by ketol-acid reductoisomerase: 131149282.
3. 3-Hydroxy-3-methyl-2-oxobutanoic acid <=> (R)-2,3-Dihydroxy-3-methylbutanoate. (R)-2,3-Dihydroxy-3-methylbutanoate + NADP+ <=> 3-Hydroxy-3-methyl-2-oxobutanoic acid + NADPH + H+ (R04440, EC 1.1.1.86). Catalysed by ketol-acid reductoisomerase: 131149282.
- Alternative to steps 2-3: (S)-2-Acetolactate => (R)-2,3-Dihydroxy-3-methylbutanoate. (R)-2,3-Dihydroxy-3-methylbutanoate + NADP+ <=> (S)-2-Acetolactate + NADPH + H+ (R04439, EC 1.1.1.86). Catalysed by ketol-acid reductoisomerase: 131149282.
4. (R)-2,3-Dihydroxy-3-methylbutanoate => 3-Methyl-2-oxobutanoic acid. (R)-2,3-Dihydroxy-3-methylbutanoate <=> 3-Methyl-2-oxobutanoic acid + H2O (R04441, EC 4.2.1.9). Catalysed by dihydroxy-acid dehydratase: 131152399.
5. 3-Methyl-2-oxobutanoic acid => L-Valine. L-Valine + 2-Oxoglutarate <=> 3-Methyl-2-oxobutanoic acid + L-Glutamate (R01214, EC 2.6.1.42). Catalysed by branched-chain amino acid aminotransferase: 131146290, 131161839.
6. New starting compound: 2-Oxobutanoate => (S)-2-Aceto-2-hydroxybutanoate. Pyruvate + 2-Oxobutanoate <=> (S)-2-Aceto-2-hydroxybutanoate + CO2 (R08648, EC 2.2.1.6). Catalysed by acetolactate synthase I/II/III large subunit: 131160586, 131160588, 131160589; acetolactate synthase I/III small subunit: 131150375.
7. (S)-2-Aceto-2-hydroxybutanoate <=> (R)-3-Hydroxy-3-methyl-2-oxopentanoate (R05069, EC 1.1.1.86). Catalysed by ketol-acid reductoisomerase: 131149282.
8. (R)-3-Hydroxy-3-methyl-2-oxopentanoate <=> (R)-2,3-Dihydroxy-3-methylpentanoate. (R)-2,3-Dihydroxy-3-methylpentanoate + NADP+ <=> (R)-3-Hydroxy-3-methyl-2-oxopentanoate + NADPH + H+ (R05068, EC 1.1.1.86). Catalysed by ketol-acid reductoisomerase: 131149282.
9. (R)-2,3-Dihydroxy-3-methylpentanoate => (S)-3-Methyl-2-oxopentanoic acid. (R)-2,3-Dihydroxy-3-methylpentanoate <=> (S)-3-Methyl-2-oxopentanoic acid + H2O (R05070, EC 4.2.1.9). Catalysed by dihydroxy-acid dehydratase: 131152399.
10. (S)-3-Methyl-2-oxopentanoic acid => L-Isoleucine. L-Isoleucine + 2-Oxoglutarate <=> (S)-3-Methyl-2-oxopentanoic acid + L-Glutamate (R02199, EC 2.6.1.42). Catalysed by branched-chain amino acid aminotransferase: 131146290, 131161839.

Leucine biosynthesis, 2-oxoisovalerate => 2-oxoisocaproate (module M00432, complete in this genome)
1. 3-Methyl-2-oxobutanoic acid + Acetyl-CoA => alpha-Isopropylmalate. alpha-Isopropylmalate + CoA <=> Acetyl-CoA + 3-Methyl-2-oxobutanoic acid + H2O (R01213, EC 2.3.3.13). Catalysed by 2-isopropylmalate synthase: 131151892, 131159539.
2. alpha-Isopropylmalate <=> (2R,3S)-3-Isopropylmalate. alpha-Isopropylmalate <=> 2-Isopropylmaleate + H2O (R03968, EC 4.2.1.33). Catalysed by 3-isopropylmalate/(R)-2-methylmalate dehydratase large subunit: 131150703; 3-isopropylmalate/(R)-2-methylmalate dehydratase small subunit: 131163932. Then: (2R,3S)-3-Isopropylmalate <=> 2-Isopropylmaleate + H2O (R04001, EC 4.2.1.33). Catalysed by 3-isopropylmalate/(R)-2-methylmalate dehydratase large subunit: 131150703; 3-isopropylmalate/(R)-2-methylmalate dehydratase small subunit: 131163932.
3. (2R,3S)-3-Isopropylmalate => 4-Methyl-2-oxopentanoate. (2R,3S)-3-Isopropylmalate + NAD+ <=> (2S)-2-Isopropyl-3-oxosuccinate + NADH + H+ (R04426, EC 1.1.1.85). Catalysed by 3-isopropylmalate dehydrogenase: 131157364. Then: 4-Methyl-2-oxopentanoate + CO2 <=> (2S)-2-Isopropyl-3-oxosuccinate (R01652). Non-enzymatic.

Isoleucine biosynthesis, pyruvate => 2-oxobutanoate (module M00535, partly present)
1. Pyruvate => (R)-2-Methylmalate. Reaction R07399. No gene is listed for this step.
2. (R)-2-Methylmalate => 2-Methylmaleate. (R)-2-Methylmalate <=> 2-Methylmaleate + H2O (R03896, EC 4.2.1.35). Catalysed by 3-isopropylmalate/(R)-2-methylmalate dehydratase large subunit: 131150703; 3-isopropylmalate/(R)-2-methylmalate dehydratase small subunit: 131163932.
3. 2-Methylmaleate => D-erythro-3-Methylmalate. 2-Methylmaleate + H2O <=> D-erythro-3-Methylmalate (R03898, EC 4.2.1.35). Catalysed by 3-isopropylmalate/(R)-2-methylmalate dehydratase large subunit: 131150703; 3-isopropylmalate/(R)-2-methylmalate dehydratase small subunit: 131163932.
4. D-erythro-3-Methylmalate => 2-Oxobutanoate. 2-Oxobutanoate + CO2 + NADH + H+ <=> D-erythro-3-Methylmalate + NAD+ (R00994, EC 1.1.1.85). Catalysed by 3-isopropylmalate dehydrogenase: 131157364.

Further reactions
- L-Threonine => 2-Oxobutanoate. L-Threonine <=> 2-Oxobutanoate + Ammonia (R00996, EC 4.3.1.19). Catalysed by threonine dehydratase: 131167294, 131167296.
- L-Leucine <=> 4-Methyl-2-oxopentanoate. L-Leucine + 2-Oxoglutarate <=> 4-Methyl-2-oxopentanoate + L-Glutamate (R01090, EC 2.6.1.42). Catalysed by branched-chain amino acid aminotransferase: 131146290, 131161839.

Modules complete in this genome
- Valine/isoleucine biosynthesis, pyruvate => valine / 2-oxobutanoate => isoleucine (M00019)
- Isoleucine biosynthesis, threonine => 2-oxobutanoate => isoleucine (M00570)
- Leucine biosynthesis, 2-oxoisovalerate => 2-oxoisocaproate (M00432)
